1,4-dihydroxy-2-naphthoate biosynthesis in Kocuria marina subsp. indica

Class: Quinol/quinone metabolism. Proteins placed by automatic annotation (unreviewed entries).

Sub-pathway: 1,4-dihydroxy-2-naphthoate from chorismate
Step 2 of 7: 2-succinyl-5-enolpyruvyl-6-hydroxy-3-cyclohexene-1-carboxylic-acid synthase (EC 2.2.1.9). Genes: menD (SAMN06296028_12414, A0A1X7E885)
  isochorismate + 2-oxoglutarate + H(+) = 5-enolpyruvoyl-6-hydroxy-2-succinyl-cyclohex-3-ene-1-carboxylate + CO2 [RHEA:25593]
Step 4 of 7: o-succinylbenzoate synthase (EC 4.2.1.113). Genes: menC (SAMN06296028_1247, A0A1X7E7Y8)
  (1R,6R)-6-hydroxy-2-succinyl-cyclohexa-2,4-diene-1-carboxylate = 2-succinylbenzoate + H2O [RHEA:10196]
Step 6 of 7: 1,4-dihydroxy-2-naphthoyl-CoA synthase (EC 4.1.3.36). Genes: menB (SAMN06296028_102213, A0A1X7CD19)
  2-succinylbenzoyl-CoA + H(+) = 1,4-dihydroxy-2-naphthoyl-CoA + H2O [RHEA:26562]
